Organism: Oryza brachyantha
Source: MapMan bin assignment (PLAZA 5.0)

Genes assigned to this bin (2):
- LOC102705988 (serine/threonine-protein kinase ATG1c-like)
- LOC102717507 (serine/threonine-protein kinase ATG1a)

MapMan bin: Protein homeostasis > autophagy > initiation complex > kinase component ATG1
Identifier: 19.3.1.1
Parent bin: Protein homeostasis > autophagy > initiation complex
